Trehalose biosynthesis in Adhaeribacter aerolatus

Class: Glycan biosynthesis. Proteins placed by automatic annotation (unreviewed entries).

Member: alpha,alpha-trehalose-phosphate synthase (UDP-forming) (EC 2.4.1.15). Genes: AAE02nite_15600 (A0A512AVZ9)
  D-glucose 6-phosphate + UDP-alpha-D-glucose = alpha,alpha-trehalose 6-phosphate + UDP + H(+) [RHEA:18889]
Other members. Genes: AAE02nite_24730 (A0A512AYM3)
